Organism: Triticum urartu
Source: WheataCyc enzyme list, placed on PMN pathways by enzyme name (computationally predicted pathway/genome database)

Steps:
1. 3-methyl-2-oxobutanoate + a [BCAA dehydrogenase E2 protein] N6-lipoyl-L-lysine + H+ => an [apo BCAA dehydrogenase E2 protein] N6-S-[2-methylpropanoyl]dihydrolipoyl-L-lysine + CO2 (EC 1.2.4.4)
   enzyme: 3-methyl-2-oxobutanoate dehydrogenase, encoded by TuG1812G0600000332.01, TuG1812G0200001580.01, TuG1812G0100001322.01
   follows step 3
2. an [apo BCAA dehydrogenase E2 protein] N6-S-[2-methylpropanoyl]dihydrolipoyl-L-lysine + coenzyme A => isobutanoyl-CoA + an [apo BCAA dehydrogenase E2 protein] N6-dihydrolipoyl-L-lysine (EC 2.3.1.168)
   enzyme: dihydrolipoyllysine-residue (2-methylpropanoyl)transferase, encoded by TuG1812S0000032300.01
3. an [apo BCAA dehydrogenase E2 protein] N6-dihydrolipoyl-L-lysine + NAD+ <=> a [BCAA dehydrogenase E2 protein] N6-lipoyl-L-lysine + NADH + H+ (EC 1.8.1.4)
   enzyme: dihydrolipoamide dehydrogenase, encoded by TuG1812G0100000821.01, TuG1812G0100001294.01, TuG1812G0100001322.01

Genes (6): TuG1812G0600000332.01, TuG1812G0200001580.01, TuG1812G0100001322.01, TuG1812S0000032300.01, TuG1812G0100000821.01, TuG1812G0100001294.01

Pathway name: 2-oxoisovalerate decarboxylation to isobutanoyl-CoA

Identifier: PWY-5046
Synonyms: branched-chain α-keto acid dehydrogenase system; branched-chain α-keto acid dehydrogenase complex; branched-chain 2-oxo acid dehydrogenase complex; branched-chain 2-oxo acid dehydrogenase system
Pathway class: Respiration
Evidence in the reference record: computational

Summary (from the reference record of this pathway):
General information: Branched-chain α-keto acid dehydrogenase, also known as BCKDH, is a mitochondrial multienzyme complex that catalyzes the oxidative decarboxylation of branched-chain α-keto acids, which are the result of the deamination of branched-chain amino acids, such as L-leucine, L-isoleucine and L-valine (see superpathway of leucine, valine, and isoleucine biosynthesis). BCKDH is composed of three catalytic units: (i) a branched-chain α-keto acid decarboxylase, also refered to as E1 subunit (EC 1.2.4.4). This subunit is itself composed of two types of subunits: E1α and E1β; (ii) a dihydrolipoyl transacylase, E2 (EC 2.3.1.168), which was shown to form a 24-mer core with octagonal symmetry [PMID 10933498]; and (iii) a dihydrolipoyl dehydrogenase E3 (EC 1.8.1.4).
